# Histophilus somni UOC-KLM-ATR-03

Carbohydrate-active enzymes of this genome, by CAZy family (locus or protein name [GenBank protein]).
Taxonomy ID: 731
Lineage: cellular organisms; Bacteria; Pseudomonadati; Pseudomonadota; Gammaproteobacteria; Pasteurellales; Pasteurellaceae; Histophilus
Glycoside Hydrolases (GH) in 13 proteins; GlycosylTransferases (GT) in 24 proteins; Carbohydrate Esterases (CE) in 2 proteins; Carbohydrate-Binding Modules (CBM) in 4 proteins

GH2
  FWK44_02715 (UidA) [QEH12079.1]
GH3
  FWK44_09700 [QEH13315.1]
  FWK44_06830 (NagZ) [QEH12824.1]
GH23
  FWK44_10095 (MltC) [QEH13390.1]
  FWK44_04835 (MltF) [QEH12459.1]
GH24
  FWK44_02080 [QEH11976.1]
GH29
  FWK44_08000 [QEH13018.1]
GH77
  FWK44_05395 (MalQ) [QEH12561.1]
GH102
  FWK44_07640 (MltA) [QEH12958.1]
GHnc
  FWK44_03605 [QEH12238.1]
  FWK44_09030 (MltG) [QEH13201.1]
GT2
  FWK44_07160 (fragment) [QEH12886.1]
  FWK44_00650 [QEH11714.1]
  FWK44_07155 (fragment) [QEH12885.1]
GT2+GT2
  FWK44_01595 [QEH11890.1]
GT5
  FWK44_05415 (GlgA) [QEH12565.1]
GT6
  FWK44_01515 [QEH11875.1]
GT8
  FWK44_07165 (fragment) [QEH12887.1]
  FWK44_07170 (fragment) [QEH12888.1]
GT9
  FWK44_09760 (RfaC) [QEH13327.1]
  FWK44_09765 (WaaF) [QEH13328.1]
GT19
  FWK44_02230 (LpxB) [QEH12002.1]
GT25
  FWK44_07150 (fragment) [QEH12884.1]
  FWK44_07145 [QEH12883.1]
  FWK44_07140 [QEH12882.1]
GT28
  FWK44_08415 (MurG) [QEH13097.1]
GT30
  FWK44_09650 [QEH13305.1]
GT35
  FWK44_05420 [QEH12566.1]
GT51
  FWK44_06695 [QEH12799.1]
  FWK44_05770 (MrcB) [QEH12632.1]
GT52
  FWK44_09910 [QEH13354.1]
GT119
  FWK44_08420 (FtsW) [QEH13098.1]
  FWK44_01730 (RodA) [QEH11915.1]
GTnc
  FWK44_07390 [QEH12924.1]
  FWK44_04485 (fragment) [QEH12395.1]
CE9
  FWK44_04700 (NagA) [QEH12436.1]
CE11
  FWK44_08385 (LpxC) [QEH13091.1]
CBM48+GH13
  FWK44_05400 (GlgB) [QEH12562.1]
  FWK44_05405 (GlgX) [QEH12563.1]
CBM50
  FWK44_09100 [QEH13215.1]
CBM50+CBM50
  FWK44_04405 [QEH12380.1]